Organism: Oleispira antarctica RB-8. Proteins placed by automatic annotation (unreviewed entries).

Member: anhydro-N-acetylmuramic acid kinase (EC 2.7.1.170). Genes: anmK (OLEAN_C02230, R4YQK3)
  1,6-anhydro-N-acetyl-beta-muramate + ATP + H2O = N-acetyl-D-muramate 6-phosphate + ADP + H(+) [RHEA:24952]

Pathway: 1,6-anhydro-N-acetylmuramate degradation (amino-sugar metabolism) in Oleispira antarctica RB-8.
